ROS detoxification in Clostridium senegalense JC122
Subsystem of AGORA2 Clostridium senegalense JC122, a genome-scale metabolic model of Clostridium senegalense JC122, version 2.01. It holds 3 reactions and 6 genes.

- 2 H+ + 2 superoxide → Hydrogen peroxide + O2 in the cytosol. Superoxide Dismutase (EC 1.15.1.1), encoded by CSGHG_RS12420 or CSGHG_RS12420.
- Hydrogen peroxide + Reduced thioredoxin → 2 H2O + Oxidized thioredoxin in the cytosol. hydrogen peroxide reductase (thioredoxin) (EC 1.11.1.7), encoded by CSGHG_RS11075 or CSGHG_RS12015 or CSGHG_RS08865.
- 2 Hydrogen peroxide → 2 H2O + O2 in the cytosol. Hydrogen-Peroxide:Hydrogen-Peroxide Oxidoreductase Ec:1.11.1.6, encoded by CSGHG_RS19165 or CSGHG_RS09240.

Genes: CSGHG_RS12420, CSGHG_RS11075, CSGHG_RS12015, CSGHG_RS08865, CSGHG_RS19165, CSGHG_RS09240